# Vesicle trafficking > multi-pathway trafficking regulation > vesicle tethering > HOPS/CORVET tethering complexes > component VPS33

Organism: Cucumis sativus
Source: MapMan bin assignment (MapMan store resource 536)

Genes assigned to this bin (1):
- csav3_5g036050

Identifier: 22.5.2.9.4
Parent bin: Vesicle trafficking > multi-pathway trafficking regulation > vesicle tethering > HOPS/CORVET tethering complexes
